RNA processing > organelle machinery > RNA modification > C-to-U RNA editing > PPR-type RNA editing factor activities > RNA editing factor (MEF11)
Salvia bowleyana, MapMan bin assignment (PLAZA 5.0)

Identifier: 16.11.3.3.4.9
Parent bin: RNA processing > organelle machinery > RNA modification > C-to-U RNA editing > PPR-type RNA editing factor activities

Genes assigned to this bin (1):
- SalBow2G2348
